EMBL GEMs Roseivivax isoporae LMG 25204: Oxidative Phosphorylation
Organism: Roseivivax isoporae LMG 25204
15 reactions and 21 genes.
The model file names no subsystems; reactions are grouped by the subsystem or pathway that their identifiers have in BiGG, VMH, KEGG or MetaCyc, so a group may be only a fragment of its pathway.

- 2 H+ [cytosol] + 0.5 O2 [cytosol] + Ubiquinol-8 [cytosol] -> H2O [cytosol] + Ubiquinone-8 [cytosol] + 2 H+ [periplasm]. Cytochrome oxidase bd (ubiquinol-8: 2 protons) (periplasm), encoded by WP_043772116.1 and WP_051492035.1.
- Glycerol 3-phosphate + Ubiquinone-8 -> Dihydroxyacetone phosphate + Ubiquinol-8 in the cytosol. Glycerol-3-phosphate dehydrogenase (ubiquinone-8), encoded by WP_043765098.1.
- Ubiquinone-8 [cytosol] + D-Glucose [extracellular space] + H2O [extracellular space] -> Ubiquinol-8 [cytosol] + D-Gluconate [extracellular space] + H+ [extracellular space]. Glucose dehydrogenase (ubiquinone-8 as acceptor), encoded by WP_051491920.1.
- Ubiquinone-8 [cytosol] + D-Glucose [periplasm] + H2O [periplasm] -> Ubiquinol-8 [cytosol] + D-Gluconate [periplasm] + H+ [periplasm]. Glucose dehydrogenase (ubiquinone-8 as acceptor) (periplasm), encoded by WP_051491866.1 or WP_051491920.1.
- L-Lactate + Ubiquinone-8 -> Pyruvate + Ubiquinol-8 in the cytosol. L-Lactate dehydrogenase (ubiquinone) (EC 1.1.2.3), encoded by WP_043765212.1.
- L-Lactate + Menaquinone 8 -> Menaquinol 8 + Pyruvate in the cytosol. L-Lactate dehydrogenase (menaquinone) (EC 1.1.2.3), encoded by WP_043765212.1.
- H+ + NADH + Ubiquinone-8 -> NAD+ + Ubiquinol-8 in the cytosol. NADH dehydrogenase (ubiquinone-8 ), encoded by WP_051491916.1.
- H+ + NADPH + Ubiquinone-8 -> NADP+ + Ubiquinol-8 in the cytosol. NADPH Quinone Reductase (Ubiquinone-8), encoded by WP_043774204.1.
- NAD+ + NADPH -> NADH + NADP+ in the cytosol. NAD transhydrogenase (EC 1.6.1.3), encoded by WP_043769358.1 and WP_043769360.1.
- H+ + NADPH + Ubiquinone -> NADP+ + Ubiquinol in the cytosol. QRr, encoded by WP_043774203.1.
- NADH [cytosol] + NADP+ [cytosol] + 2 H+ [extracellular space] -> 2 H+ [cytosol] + NAD+ [cytosol] + NADPH [cytosol]. NAD(P) transhydrogenase (EC 1.6.1.1), encoded by WP_043769358.1 and WP_043769360.1.
- NADH [cytosol] + NADP+ [cytosol] + 2 H+ [periplasm] -> 2 H+ [cytosol] + NAD+ [cytosol] + NADPH [cytosol]. NAD(P) transhydrogenase (periplasm) (EC 1.6.1.1), encoded by WP_043769358.1 and WP_043769360.1.
- H+ + NADPH + Oxidized thioredoxin -> NADP+ + Reduced thioredoxin in the cytosol. Thioredoxin reductase (NADPH) (EC 1.8.1.9), encoded by WP_043766271.1 or WP_043767155.1 or WP_043771532.1 or WP_043772829.1 or WP_043773421.1 or (WP_043766271.1 and WP_043767155.1) or (WP_043767155.1 and WP_043773006.1).
- 2 H+ [cytosol] + 2 Ferricytochrome c [cytosol] + Ubiquinol [cytosol] -> 2 H+ [extracellular space] + 2 Ferrocytochrome c C42H53FeN8O6S2 [cytosol] + Ubiquinone [cytosol]. CYO1a, no gene assigned.
- 0.5 O2 + 2 Ferrocytochrome c C42H53FeN8O6S2 -> H2O + 2 Ferricytochrome c in the cytosol. CYO1b, encoded by WP_043765330.1 and WP_043765332.1 and WP_043765338.1 and WP_043773560.1.